One subsystem of EMBL GEMs Anaerobacillus arseniciselenatis DSM 15340, a genome-scale metabolic model of Anaerobacillus arseniciselenatis DSM 15340: 5 reactions and 7 genes.
The model file names no subsystems; reactions are grouped by the subsystem or pathway that their identifiers have in BiGG, VMH, KEGG or MetaCyc, so a group may be only a fragment of its pathway.

reaction | equation | compartment | EC | gene rule | PMID
Lacaldehyde reductase (R-propane-1,2-diol forming) | H+ + D-Lactaldehyde + Nicotinamide adenine dinucleotide - reduced ⇌ (R)-Propane-1,2-diol + Nicotinamide adenine dinucleotide | cytosol | 1.1.1.77 | WP_071314542.1 | -
Methylglyoxal synthase | Dihydroxyacetone phosphate → Methylglyoxal + Phosphate | cytosol | 4.2.3.3 | WP_071311751.1 or WP_071312841.1 (can also be spontaneous) | -
Aldose reductase (methylglyoxal) | H+ + Methylglyoxal + Nicotinamide adenine dinucleotide phosphate - reduced → Acetol + Nicotinamide adenine dinucleotide phosphate | cytosol | 1.1.1.- | WP_071312593.1 or WP_071313612.1 | -
Lactoylglutathione lyase | Reduced glutathione + Methylglyoxal → (R)-S-Lactoylglutathione | cytosol | 4.4.1.5 | WP_071312592.1 | -
Hydroxyacylglutathione hydrolase | H2O + (R)-S-Lactoylglutathione → Reduced glutathione + H+ + D-Lactate | cytosol | 3.1.2.6 | WP_071311997.1 | -

Subsystem: Methylglyoxal Metabolism